Cell cycle organisation > organelle division > mitochondrion and peroxisome division > peroxisomal fission factor (PEX11)
Magnolia biondii, MapMan bin assignment (PLAZA 5.0)

Identifier: 13.6.2.5
Parent bin: Cell cycle organisation > organelle division > mitochondrion and peroxisome division

Genes assigned to this bin (4):
MBI04_g09482_MAGBIO, MBI04_g35779_MAGBIO, MBI12_g31187_MAGBIO, MBI16_g28233_MAGBIO
